Pathway: Glycine, serine and threonine metabolism - Sphingomonas koreensis
KEGG pathway skr00260
Organism: Sphingomonas koreensis (Prokaryotes > Bacteria > Alphaproteobacteria > Sphingomonas)
Projected from a reference pathway through KEGG orthologs, so not all of it need apply to this organism.
Class: Metabolism > Amino acid metabolism

## Threonine biosynthesis, aspartate => homoserine => threonine (module M00018, complete in this genome)
1) L-Aspartate => 4-Phospho-L-aspartate. ATP + L-Aspartate <=> ADP + 4-Phospho-L-aspartate (R00480, EC 2.7.2.4). Catalysed by aspartate kinase: BRX40_05055.
2) 4-Phospho-L-aspartate => L-Aspartate 4-semialdehyde. L-Aspartate 4-semialdehyde + Orthophosphate + NADP+ <=> 4-Phospho-L-aspartate + NADPH + H+ (R02291, EC 1.2.1.11). Catalysed by aspartate-semialdehyde dehydrogenase: BRX40_16405.
3) L-Aspartate 4-semialdehyde <=> L-Homoserine. L-Homoserine + NAD+ <=> L-Aspartate 4-semialdehyde + NADH + H+ (R01773, EC 1.1.1.3). Catalysed by homoserine dehydrogenase: BRX40_01140. Alternatively: L-Homoserine + NADP+ <=> L-Aspartate 4-semialdehyde + NADPH + H+ (R01775, EC 1.1.1.3). Catalysed by homoserine dehydrogenase: BRX40_01140.
4) L-Homoserine => O-Phospho-L-homoserine. ATP + L-Homoserine <=> ADP + O-Phospho-L-homoserine (R01771, EC 2.7.1.39). Catalysed by homoserine kinase type II: BRX40_20215.
5) O-Phospho-L-homoserine => L-Threonine. O-Phospho-L-homoserine + H2O <=> L-Threonine + Orthophosphate (R01466, EC 4.2.3.1). Catalysed by threonine synthase: BRX40_02780, BRX40_07185.

## Serine biosynthesis, glycerate-3P => serine (module M00020, complete in this genome)
1) 3-Phospho-D-glycerate <=> 3-Phosphonooxypyruvate. 3-Phospho-D-glycerate + NAD+ <=> 3-Phosphonooxypyruvate + NADH + H+ (R01513, EC 1.1.1.95). Catalysed by D-3-phosphoglycerate dehydrogenase / 2-oxoglutarate reductase: BRX40_03995.
2) 3-Phosphonooxypyruvate <=> O-Phospho-L-serine. O-Phospho-L-serine + 2-Oxoglutarate <=> 3-Phosphonooxypyruvate + L-Glutamate (R04173, EC 2.6.1.52). Catalysed by phosphoserine aminotransferase: BRX40_04000.
3) O-Phospho-L-serine => L-Serine. O-Phospho-L-serine + H2O <=> L-Serine + Orthophosphate (R00582, EC 3.1.3.3). Catalysed by phosphoserine phosphatase: BRX40_13470.

## Glycine cleavage system (module M00621, complete in this genome)
1) Glycine + Lipoylprotein <=> [Protein]-S8-aminomethyldihydrolipoyllysine + CO2 (R03425, EC 1.4.4.2). Catalysed by glycine cleavage system P protein (glycine dehydrogenase) subunit 1: BRX40_20190; glycine cleavage system P protein (glycine dehydrogenase) subunit 2: BRX40_20185.
2) [Protein]-S8-aminomethyldihydrolipoyllysine + Tetrahydrofolate <=> Dihydrolipoylprotein + 5,10-Methylenetetrahydrofolate + Ammonia (R04125, EC 2.1.2.10). Catalysed by glycine cleavage system T protein (aminomethyltransferase): BRX40_20200.
3) Dihydrolipoylprotein => Lipoylprotein. Dihydrolipoylprotein + NAD+ <=> Lipoylprotein + NADH + H+ (R03815, EC 1.8.1.4). Catalysed by dihydrolipoyl dehydrogenase: BRX40_08450, BRX40_18060.
4) From the substrate of step 2: Glycine + Tetrahydrofolate => Ammonia + 5,10-Methylenetetrahydrofolate. Glycine + Tetrahydrofolate + NAD+ <=> 5,10-Methylenetetrahydrofolate + Ammonia + CO2 + NADH + H+ (R01221, EC 1.4.1.27). Catalysed by glycine cleavage system P protein (glycine dehydrogenase) subunit 1: BRX40_20190; glycine cleavage system P protein (glycine dehydrogenase) subunit 2: BRX40_20185; dihydrolipoyl dehydrogenase: BRX40_08450, BRX40_18060; glycine cleavage system T protein (aminomethyltransferase): BRX40_20200; glycine cleavage system H protein: BRX40_20195.

## Further reactions
  Glycine <=> L-Serine. 5,10-Methylenetetrahydrofolate + Glycine + H2O <=> Tetrahydrofolate + L-Serine (R00945, EC 2.1.2.1). Catalysed by glycine hydroxymethyltransferase: glyA (BRX40_02715).
  L-Serine => Pyruvate. L-Serine <=> Pyruvate + Ammonia (R00220, EC 4.3.1.17, 4.3.1.19). Catalysed by L-serine dehydratase: BRX40_14495; threonine dehydratase: BRX40_17865, BRX40_18165.
  L-Threonine <=> Glycine. L-Threonine <=> Glycine + Acetaldehyde (R00751, EC 4.1.2.48). Catalysed by threonine aldolase: BRX40_02915.
  Glycine <=> L-2-Amino-3-oxobutanoic acid. Acetyl-CoA + Glycine <=> CoA + L-2-Amino-3-oxobutanoic acid (R00371, EC 2.3.1.29). Catalysed by glycine C-acetyltransferase: BRX40_01660.
  Aminoacetone => Methylglyoxal. Aminoacetone + H2O + Oxygen <=> Methylglyoxal + Ammonia + Hydrogen peroxide (R02529, EC 1.4.3.4). Catalysed by monoamine oxidase: BRX40_04175.
  Glycine => 5-Aminolevulinate. Succinyl-CoA + Glycine <=> 5-Aminolevulinate + CoA + CO2 (R00830, EC 2.3.1.37). Catalysed by 5-aminolevulinate synthase: BRX40_04660.
  Glycine <=> L-Allothreonine. L-Allothreonine <=> Glycine + Acetaldehyde (R06171, EC 4.1.2.48). Catalysed by threonine aldolase: BRX40_02915.
  L-Threonine => 2-Oxobutanoate. L-Threonine <=> 2-Oxobutanoate + Ammonia (R00996, EC 4.3.1.19). Catalysed by threonine dehydratase: BRX40_17865, BRX40_18165.
  L-Threonine => L-2-Amino-3-oxobutanoic acid. L-Threonine + NAD+ <=> L-2-Amino-3-oxobutanoic acid + NADH + H+ (R01465, EC 1.1.1.103). Catalysed by threonine 3-dehydrogenase: BRX40_01665.
  L-Serine => Phosphatidylserine. CDP-diacylglycerol + L-Serine <=> CMP + Phosphatidylserine (R01800, EC 2.7.8.8). Catalysed by CDP-diacylglycerol---serine O-phosphatidyltransferase: BRX40_14350.
  L-Serine => L-Tryptophan. L-Serine + Indoleglycerol phosphate <=> L-Tryptophan + D-Glyceraldehyde 3-phosphate + H2O (R02722, EC 4.2.1.20). Catalysed by tryptophan synthase alpha chain: BRX40_14590; tryptophan synthase beta chain: BRX40_14585.
  D-Glycerate => 3-Phospho-D-glycerate. ATP + D-Glycerate <=> ADP + 3-Phospho-D-glycerate (R01514, EC 2.7.1.31). Catalysed by D-glycerate 3-kinase: BRX40_01330.
  2-Phospho-D-glycerate <=> 3-Phospho-D-glycerate (R01518, EC 5.4.2.11). Catalysed by 2,3-bisphosphoglycerate-dependent phosphoglycerate mutase: gpmA (BRX40_20635), gpmA (BRX40_22225); 2,3-bisphosphoglycerate-dependent phosphoglycerate mutase: BRX40_22715.

## Modules complete in this genome
  Serine biosynthesis, glycerate-3P => serine (M00020)
  Threonine biosynthesis, aspartate => homoserine => threonine (M00018)
  Glycine cleavage system (M00621)
